TCA cycle in Thioalkalivibrio denitrificans ALJD
Subsystem of EMBL GEMs Thioalkalivibrio denitrificans ALJD, a genome-scale metabolic model of Thioalkalivibrio denitrificans ALJD. It holds 3 reactions and 5 genes.
The model file names no subsystems; reactions are grouped by the subsystem or pathway that their identifiers have in BiGG, VMH, KEGG or MetaCyc, so a group may be only a fragment of its pathway.

1. Pyruvate carboxylase, EC 6.4.1.1
   ATP + Bicarbonate + Pyruvate → ADP + H+ + Oxaloacetate + Phosphate  (cytosol)
   Genes: WP_077277301.1

2. Pyruvate dehydrogenase (dihydrolipoamide dehydrogenase) reversible, EC 1.8.1.4
   NAD+ + Dihydrolipoamide → H+ + NADH + Lipoamide  (cytosol)
   Genes: WP_077278222.1 or WP_077279312.1 or WP_077279917.1

3. Oxoglutarate dehydrogenase (lipoamide), EC 1.2.4.2
   2-Oxoglutarate + H+ + Lipoamide ⇌ CO2 + S Succinyldihydrolipoamide  (cytosol)
   Genes: WP_077279314.1

Genes: WP_077279314.1, WP_077277301.1, WP_077278222.1, WP_077279312.1, WP_077279917.1